Pathway: ABC transporters - Dactylosporangium roseum
KEGG pathway dros02010
Organism: Dactylosporangium roseum (Prokaryotes > Bacteria > Actinomycetota > Dactylosporangium)
Derived from the reference map by orthology, which does not show that the pathway is active here.
Only part of this genome's gene assignments is listed here.
Class: Environmental Information Processing > Membrane transport

Interactions and regulation (reference wiring, genes placed by orthology)
Sulfate/Thiosulfate is linked to cysT (relation type not given).
Orthophosphate is linked to the complex of pstA + pstC + pstS (relation type not given).
Molybdate is linked to modA (relation type not given).
Betaine/Choline/L-Proline is linked to Drose_02710 [opuBD] (relation type not given).
L-Valine/L-Leucine/L-Isoleucine is linked to Drose_10190 [livK]/Drose_28155 [livK]/Drose_37655 [livK] (relation type not given).
Sucrose/Maltose/alpha,alpha-Trehalose is linked to the complex of Drose_31840 [aglE] + Drose_24240 [aglF] (relation type not given).
Oligopeptide is linked to the complex of Drose_25880 [oppF] + Drose_32990 [oppD] (relation type not given).
N-Acetyl-D-glucosamine is linked to ngcE (relation type not given).
Phospholipid is linked to the complex of Drose_22255 [mlaF] + Drose_22220 [mlaD] (relation type not given).
Fe(III)hydroxamate is linked to the complex of Drose_22185 [fhuB] + Drose_22195 [fhuC] (relation type not given).
Adenosine/Inosine/Uridine is linked to Drose_03940 [nupC] (relation type not given).
Cobalt ion is linked to the complex of cbiQ + Drose_10230 [cbiO] (relation type not given).
Nickel is linked to the complex of cbiQ + Drose_10230 [cbiO] (relation type not given).

Genes
Drose_10190: ABC transporter substrate-binding protein [K01999]
Drose_28155: ABC transporter substrate-binding protein [K01999]
Drose_37655: ABC transporter substrate-binding protein [K01999]
Drose_10230: ATP-binding cassette domain-containing protein [K02006]
cbiQ (Drose_10225): cobalt/nickel transport system permease protein [K02008]
modA (Drose_19200): molybdate transport system substrate-binding protein [K02020]
pstC (Drose_02945): phosphate transport system permease protein [K02037]
pstA (Drose_02950): phosphate transport system permease protein [K02038]
pstS (Drose_02940): phosphate transport system substrate-binding protein [K02040]
cysT (Drose_21735): sulfate/thiosulfate transport system permease protein [K02046]
Drose_22255: ABC transporter ATP-binding protein [K02065]
Drose_22220: MCE family protein [K02067]
Drose_02710: ABC transporter permease [K05846]
ftsX (Drose_32855): cell division transport system permease protein [K09811]
ftsE (Drose_32860): cell division transport system ATP-binding protein [K09812]
ngcE (Drose_09990): N-acetylglucosamine transport system substrate-binding protein [K10200]
ngcE (Drose_11950): N-acetylglucosamine transport system substrate-binding protein [K10200]
Drose_31840: carbohydrate ABC transporter substrate-binding protein [K10232]
Drose_24240: sugar ABC transporter permease [K10233]
Drose_25880: ATP-binding cassette domain-containing protein [K10823]
Drose_22195: ABC transporter ATP-binding protein [K10829; EC 7.2.2.16]
Drose_32990: ABC transporter ATP-binding protein [K15583]
cydD (Drose_09180): ATP-binding cassette, subfamily C, bacterial CydD [K16013]
cydD (Drose_21385): ATP-binding cassette, subfamily C, bacterial CydD [K16013]
cydD (Drose_19285): ATP-binding cassette, subfamily C, bacterial CydCD [K16014]
Drose_21740: sulfate ABC transporter substrate-binding protein [K23163]
Drose_22185: iron ABC transporter permease [K23228]
Drose_03940: ABC transporter permease [K23536]
